# Edwardsiella ictaluri Ei-VN5

Carbohydrate-active enzymes of this genome, by CAZy family (locus or protein name [GenBank protein]).
Taxonomy ID: 67780
Lineage: cellular organisms; Bacteria; Pseudomonadati; Pseudomonadota; Gammaproteobacteria; Enterobacterales; Hafniaceae; Edwardsiella
Glycoside Hydrolases (GH) in 29 proteins; GlycosylTransferases (GT) in 29 proteins; Polysaccharide Lyases (PL) in 1 proteins; Carbohydrate Esterases (CE) in 3 proteins; Carbohydrate-Binding Modules (CBM) in 6 proteins

GH2 (1): AAGU52_15710 (UidA) [XHQ45479.1]
GH3 (3): AAGU52_08565 (NagZ) [XHQ47311.1]; AAGU52_14840 (fragment) [XHQ45333.1]; AAGU52_12280 (BglX) [XHQ44917.1]
GH4 (2): AAGU52_08435 [XHQ47288.1]; AAGU52_15665 [XHQ45473.1]
GH8 (1): AAGU52_17245 (BcsZ) [XHQ45745.1]
GH13 (1): AAGU52_09980 [XHQ47524.1]
GH18+GH18 (1): AAGU52_10115 [XHQ44550.1]
GH20 (1): AAGU52_13435 [XHQ47568.1]
GH23 (6): AAGU52_13675 [XHQ45144.1]; AAGU52_03100 (SltY) [XHQ47429.1]; AAGU52_04690 [XHQ46672.1]; AAGU52_08285 [XHQ47264.1]; AAGU52_04320 (MltF) [XHQ46614.1]; AAGU52_01250 (MltC) [XHQ47407.1]
GH23+CBM50+CBM50 (1): AAGU52_14625 (MltD) [XHQ45306.1]
GH73 (1): AAGU52_06505 (FlgJ) [XHQ46969.1]
GH77 (1): AAGU52_16860 (MalQ) [XHQ45682.1]
GH102 (1): AAGU52_04010 (MltA) [XHQ46558.1]
GH103 (1): AAGU52_12965 (MltB) [XHQ45039.1]
GH105 (1): AAGU52_12865 [XHQ45020.1]
GH108 (2): AAGU52_09440 [XHQ44440.1]; AAGU52_10540 [XHQ44612.1]
GH154 (1): AAGU52_12880 [XHQ45023.1]
GH186 (1): AAGU52_06090 [XHQ46905.1]
GHnc (1): AAGU52_02760 [XHQ46344.1]
GT2 (3): AAGU52_06785 (ArnC) [XHQ47015.1]; AAGU52_06095 (MdoH) [XHQ46906.1]; AAGU52_00255 [XHQ45930.1]
GT4 (6): AAGU52_00290 [XHQ45937.1]; AAGU52_00270 [XHQ45933.1]; AAGU52_06265 [XHQ46935.1]; AAGU52_00285 (fragment) [XHQ45936.1]; AAGU52_06270 [XHQ46936.1]; AAGU52_00265 [XHQ45932.1]
GT5 (1): AAGU52_16885 (GlgA) [XHQ45687.1]
GT9 (2): AAGU52_00300 (RfaC) [XHQ45939.1]; AAGU52_00275 (RfaQ) [XHQ45934.1]
GT19 (1): AAGU52_04165 (LpxB) [XHQ46589.1]
GT25 (3): AAGU52_11760 [XHQ44825.1]; AAGU52_06260 [XHQ46934.1]; AAGU52_11780 [XHQ44827.1]
GT26 (1): AAGU52_00460 (WecG) [XHQ45969.1]
GT28 (1): AAGU52_03615 (MurG) [XHQ46493.1]
GT30 (1): AAGU52_00260 (WaaA) [XHQ45931.1]
GT35 (2): AAGU52_16890 (GlgP) [XHQ47610.1]; AAGU52_16855 (MalP) [XHQ45681.1]
GT51 (1): AAGU52_03905 (MrcB) [XHQ46542.1]
GT52 (1): AAGU52_06295 [XHQ46941.1]
GT56 (1): AAGU52_00450 [XHQ45967.1]
GT83 (1): AAGU52_06800 (ArnT) [XHQ47018.1]
GT119 (2): AAGU52_13625 (MrdB) [XHQ45134.1]; AAGU52_03610 (FtsW) [XHQ47435.1]
GT120 (1): AAGU52_00455 (WzyE) [XHQ45968.1]
GT121 (1): AAGU52_00295 [XHQ45938.1]
PL8 (1): AAGU52_15075 [XHQ45376.1]
CE9 (2): AAGU52_12860 (NagA) [XHQ45019.1]; AAGU52_13465 (NagA) [XHQ45111.1]
CE11 (1): AAGU52_03645 (LpxC) [XHQ46499.1]
CBM34+GH13 (1): AAGU52_05005 (MalZ) [XHQ47455.1]
CBM48+GH13 (1): AAGU52_16875 (GlgX) [XHQ45685.1]
CBM50 (2): AAGU52_07615 (MepM) [XHQ47148.1]; AAGU52_14875 (NlpD) [XHQ47582.1]
CBM50+CBM50 (1): AAGU52_01620 (AmiB) [XHQ47415.1]